RNA biosynthesis > RNA polymerase II-dependent transcription > transcription initiation > TFIIe basal transcription factor heterodimer
Solanum lycopersicum, MapMan bin assignment (PLAZA 5.0)

Identifier: 15.3.3.3
Parent bin: RNA biosynthesis > RNA polymerase II-dependent transcription > transcription initiation
Child terms with annotated genes: RNA biosynthesis > RNA polymerase II-dependent transcription > transcription initiation > TFIIe basal transcription factor heterodimer > subunit alpha (1); RNA biosynthesis > RNA polymerase II-dependent transcription > transcription initiation > TFIIe basal transcription factor heterodimer > subunit beta (1)

RNA biosynthesis > RNA polymerase II-dependent transcription > transcription initiation > TFIIe basal transcription factor heterodimer > subunit alpha (1):
- LOC101258739 (uncharacterized LOC101258739)

RNA biosynthesis > RNA polymerase II-dependent transcription > transcription initiation > TFIIe basal transcription factor heterodimer > subunit beta (1):
LOC101250226
